MapMan bin: RNA processing > organelle machinery > RNA modification > C-to-U RNA editing > PPR-type RNA editing factor activities > RNA editing factor (MEF1)
Species: Lupinus albus
Database: MapMan bin assignment (PLAZA 5.0)
Identifier: 16.11.3.3.4.3
Parent bin: RNA processing > organelle machinery > RNA modification > C-to-U RNA editing > PPR-type RNA editing factor activities

Genes assigned to this bin (1):
- Lalb_Chr01g0017491
